Pathway: Base excision repair - Microbacterium limosum
KEGG pathway mliy03410
Organism: Microbacterium limosum (Prokaryotes > Bacteria > Actinomycetota > Microbacterium)
Genes are placed on KEGG's reference pathway by orthology. The organism may not use every step.
Class: Genetic Information Processing > Replication and repair

Genes
  RYJ27_08460: uracil-DNA glycosylase [K03648; EC 3.2.2.27]
  RYJ27_08030: A/G-specific adenine glycosylase [K03575; EC 3.2.2.31]
  RYJ27_12945: DNA-3-methyladenine glycosylase [K03652; EC 3.2.2.21]
  mutM (RYJ27_04775): bifunctional DNA-formamidopyrimidine glycosylase/DNA-(apurinic or apyrimidinic site) lyase [K10563; EC 3.2.2.23, 4.2.99.18]
  RYJ27_09160: DNA-formamidopyrimidine glycosylase family protein [K10563; EC 3.2.2.23, 4.2.99.18]
  RYJ27_05190: DNA-formamidopyrimidine glycosylase family protein [K05522; EC 3.2.2.-, 4.2.99.18]
  RYJ27_11715: DNA-formamidopyrimidine glycosylase family protein [K05522; EC 3.2.2.-, 4.2.99.18]
  RYJ27_10635: Ada metal-binding domain-containing protein [K13529; EC 3.2.2.21]
  RYJ27_10050: DNA-3-methyladenine glycosylase I [K01246; EC 3.2.2.20]
  RYJ27_09150: exodeoxyribonuclease III [K01142; EC 3.1.11.2]
  RYJ27_12640: exodeoxyribonuclease III [K01142; EC 3.1.11.2]
  polA (RYJ27_06655): DNA polymerase I [K02335; EC 2.7.7.7]
  ligA (RYJ27_05040): NAD-dependent DNA ligase LigA [K01972; EC 6.5.1.2]
